# Coenzyme metabolism > pyridoxalphosphate biosynthesis > pyridoxal 5'-phosphate synthase complex

Organism: Punica granatum
Source: MapMan bin assignment (PLAZA 5.0)

Coenzyme metabolism > pyridoxalphosphate biosynthesis > pyridoxal 5'-phosphate synthase complex > synthase component (3):
PGR004G2700, PGR102G0784, PGR102G1618

Coenzyme metabolism > pyridoxalphosphate biosynthesis > pyridoxal 5'-phosphate synthase complex > glutaminase component (1):
PGR102G1730

Identifier: 7.7.1
Parent bin: Coenzyme metabolism > pyridoxalphosphate biosynthesis
Child terms with annotated genes: Coenzyme metabolism > pyridoxalphosphate biosynthesis > pyridoxal 5'-phosphate synthase complex > synthase component (3); Coenzyme metabolism > pyridoxalphosphate biosynthesis > pyridoxal 5'-phosphate synthase complex > glutaminase component (1)
